Organism: Coffea canephora
Source: MapMan bin assignment (PLAZA 5.0)

Genes assigned to this bin (6):
Cc06_g11750, Cc04_g09350, Cc08_g03210, Cc06_g10630, Cc00_g04720, Cc04_g00500

MapMan bin: Protein modification > phosphorylation > STE protein kinase superfamily > protein kinase (MAPKK)
Identifier: 18.4.2.1
Parent bin: Protein modification > phosphorylation > STE protein kinase superfamily
